A KEGG organism pathway
Organism: Candidatus Uabimicrobium helgolandensis (Prokaryotes > Bacteria > Planctomycetota > Uabimicrobium)
The steps and any description are KEGG's general ones. This genome's genes are matched to them by orthology.

## Reactions
Succinate + Quinone => Fumarate + Hydroquinone. Quinone + Succinate <=> Hydroquinone + Fumarate (R02164, EC 1.3.5.1). Catalysed by succinate dehydrogenase flavoprotein subunit: UABHE_000116; succinate dehydrogenase iron-sulfur subunit: UABHE_000115; succinate dehydrogenase cytochrome b subunit: UABHE_000117.

## Other genes on the map
UABHE_006322: cytochrome b N-terminal domain-containing protein [K03887; EC 7.1.1.8]
cyoE (UABHE_002357): (GenBank) heme o synthase [K02257; EC 2.5.1.141]
UABHE_004838: cytochrome C oxidase subunit IV family protein [K02277; EC 7.1.1.9]
UABHE_004839: cytochrome c oxidase subunit 3 family protein [K02276; EC 7.1.1.9]
ctaD (UABHE_004840): (GenBank) cytochrome c oxidase subunit I [K02274; EC 7.1.1.9]
coxB (UABHE_004837): (GenBank) cytochrome c oxidase subunit II [K02275; EC 7.1.1.9]
ccoN (UABHE_004891): (GenBank) cytochrome-c oxidase, cbb3-type subunit I [K15862; EC 7.1.1.9]
UABHE_004889: cbb3-type cytochrome c oxidase N-terminal domain-containing protein [K00406]
UABHE_005294: cytochrome ubiquinol oxidase subunit I [K00425; EC 7.1.1.7]
UABHE_005293: cytochrome d ubiquinol oxidase subunit II [K00426; EC 7.1.1.7]
atpA (UABHE_002099): (GenBank) F0F1 ATP synthase subunit alpha [K02111; EC 7.1.2.2, 7.2.2.1]
atpD (UABHE_002101): (GenBank) F0F1 ATP synthase subunit beta [K02112; EC 7.1.2.2, 7.2.2.1]
atpG (UABHE_002100): (GenBank) ATP synthase F1 subunit gamma [K02115]
atpH (UABHE_002098): (GenBank) ATP synthase F1 subunit delta [K02113]
UABHE_002102: F0F1 ATP synthase subunit epsilon [K02114]
atpB (UABHE_002095): (GenBank) F0F1 ATP synthase subunit A [K02108]
atpF (UABHE_002097): (GenBank) F0F1 ATP synthase subunit B [K02109]
atpE (UABHE_002096): (GenBank) ATP synthase F0 subunit C [K02110]
UABHE_000316: V-type ATP synthase subunit A [K02117; EC 7.1.2.2, 7.2.2.1]
UABHE_000315: V-type ATP synthase subunit B [K02118]
UABHE_000314: V-type ATP synthase subunit D [K02120]
UABHE_000318: V-type ATP synthase subunit E family protein [K02121]
UABHE_000313: V-type ATPase 116kDa subunit family protein [K02123]
UABHE_000312: ATP synthase subunit C [K02124]
UABHE_001222: inorganic diphosphatase [K01507; EC 3.6.1.1]

This pathway is Oxidative phosphorylation - Candidatus Uabimicrobium helgolandensis.
KEGG pathway uhl00190
Class: Metabolism > Energy metabolism

## Modules complete in this genome
Cytochrome c oxidase, prokaryotes (M00155)
F-type ATPase, prokaryotes and chloroplasts (M00157)
